One subsystem of Path2Models BMID000000140573, a genome-scale metabolic model of Coccidioides posadasii (strain C735): 48 reactions and 37 genes.
The model assigns no subsystems; reactions are grouped by the KEGG pathway of their KEGG reaction, so a group may be only a fragment of its pathway. Arrows are two-way because the pipeline did not curate directions.

1. CDP-diacylglycerol:L-serine 3-phosphatidyltransferase, EC 2.7.8.8
   H(+) + CMP + 3-sn-phosphatidyl-L-serine <=> a CDP-diacylglycerol + L-serine  (intracellular)
   Genes: CPC735_047010
   KEGG R01800

2. CDP-diacylglycerol:myo-inositol 3-phosphatidyltransferase, EC 2.7.8.11
   H(+) + CMP + a 1-phosphatidyl-1D-myo-inositol <=> myo-inositol + a CDP-diacylglycerol  (intracellular)
   Genes: CPC735_010430
   KEGG R01802

3. CTP:phosphatidate cytidyltransferase, EC 2.7.7.41
   H(+) + diphosphate(3-) + a CDP-diacylglycerol <=> H(+) + a 1,2-diacylglycerol-3-phosphate + CTP(3-)  (intracellular)
   Genes: CPC735_040760
   KEGG R01799

4. 1,2-diacyl-sn-glycerol 3-phosphate phosphohydrolase, EC 3.1.3.4, 3.1.3.81
   1,2-diacyl-sn-glycerol + phosphate <=> a 1,2-diacylglycerol-3-phosphate + H2O  (intracellular)
   Genes: CPC735_009330 or CPC735_007490
   KEGG R02239

5. acyl-CoA:1-acyl-sn-glycerol-3-phosphate 2-O-acyltransferase, EC 2.3.1.51
   a 1,2-diacylglycerol-3-phosphate + CoA <=> 1-acyl-sn-glycerol 3-phosphate + acyl-CoA  (intracellular)
   Genes: CPC735_037010 or CPC735_054760 or CPC735_063630
   KEGG R02241

6. acyl-CoA:sn-glycerol-3-phosphate 1-O-acyltransferase, EC 2.3.1.15
   CoA + 1-acyl-sn-glycerol 3-phosphate <=> acyl-CoA + sn-glycerol 3-phosphate(2-)  (intracellular)
   Genes: CPC735_007100 or CPC735_049030
   KEGG R00851

7. Acyl-CoA:glycerone-phosphate O-acyltransferase, EC 2.3.1.42
   CoA + 1-acylglycerone 3-phosphate <=> acyl-CoA + glycerone phosphate  (intracellular)
   Genes: CPC735_007100 or CPC735_049030
   KEGG R01013

8. Acyl-CoA:1-acyl-sn-glycero-3-phosphocholine O-acyltransferase, EC 2.3.1.23, 2.3.1.51
   a 1,2-diacyl-sn-glycero-3-phosphocholine + CoA <=> acyl-CoA + 1-acylglycerophosphocholine  (intracellular)
   Genes: CPC735_037010
   KEGG R01318

9. Phosphatidylcholine 2-acylhydrolase, EC 3.1.1.4
   H(+) + fatty acid anion + 1-acylglycerophosphocholine <=> H(+) + a 1,2-diacyl-sn-glycero-3-phosphocholine + H2O  (intracellular)
   Genes: CPC735_063630 or CPC735_065740
   KEGG R01313, R01315

10. Phosphatidylcholine cholinephosphohydrolase, EC 3.1.4.3
   H(+) + choline phosphate + 1,2-diacyl-sn-glycerol <=> a 1,2-diacyl-sn-glycero-3-phosphocholine + H2O  (intracellular)
   Genes: CPC735_057150
   KEGG R01312

11. Phosphatidylcholine phosphatidohydrolase, EC 3.1.4.4
   H(+) + a 1,2-diacylglycerol-3-phosphate + choline <=> a 1,2-diacyl-sn-glycero-3-phosphocholine + H2O  (intracellular)
   Genes: CPC735_018470 or CPC735_045050
   KEGG R01310

12. S-Adenosyl-L-methionine:phosphatidyl-N-dimethylethanolamine N-methyltransferase, EC 2.1.1.16, 2.1.1.71
   H(+) + a 1,2-diacyl-sn-glycero-3-phosphocholine + S-adenosyl-L-homocysteine <=> S-adenosyl-L-methionine + phosphatidyl-N,N-dimethylethanolamine  (intracellular)
   Genes: CPC735_035000
   KEGG R01320

13. S-Adenosyl-L-methionine:phosphatidyl-N-methylethanolamine N-methyltransferase, EC 2.1.1.16, 2.1.1.71
   H(+) + S-adenosyl-L-homocysteine + phosphatidyl-N,N-dimethylethanolamine <=> S-adenosyl-L-methionine + phosphatidyl-N-methylethanolamine  (intracellular)
   Genes: CPC735_035000
   KEGG R03424

14. S-Adenosyl-L-methionine:phosphatidylethanolamine N-methyltransferase, EC 2.1.1.17
   H(+) + S-adenosyl-L-homocysteine + phosphatidyl-N-methylethanolamine <=> S-adenosyl-L-methionine + sn-glycero-3-phosphoethanolamine zwitterion  (intracellular)
   Genes: CPC735_058750
   KEGG R02056

15. S-adenosyl-L-methionine:1,2-diacyl-sn-glycerol 3-amino-3-carboxypropyltransferase
   H(+) + a diacylglycerolhomoserine + 5'-S-methyl-5'-thioadenosine <=> S-adenosyl-L-methionine + 1,2-diacyl-sn-glycerol  (intracellular)
   Genes: CPC735_073990
   KEGG R09072

16. Phosphatidylglycerol cholinephosphohydrolase, EC 3.1.4.3
   H2O + sn-glycerol 3-phosphate(2-) <=> H(+) + 1,2-diacyl-sn-glycerol + sn-glycerol 3-phosphate(2-)  (intracellular)
   Genes: CPC735_057150
   KEGG R02027

17. Phosphatidylethanolamine ethanolaminephosphohydrolase, EC 3.1.4.3
   H2O + sn-glycero-3-phosphoethanolamine zwitterion <=> phosphoethanolamine + 1,2-diacyl-sn-glycerol  (intracellular)
   Genes: CPC735_057150
   KEGG R02052

18. CDPethanolamine:1,2-diacylglycerol ethanolaminephosphotransferase, EC 2.7.8.1
   H(+) + CMP + sn-glycero-3-phosphoethanolamine zwitterion <=> CDP-ethanolamine(1-) + 1,2-diacyl-sn-glycerol  (intracellular)
   Genes: CPC735_057490 or CPC735_074260
   KEGG R02057

19. CTP:1,2-diacyl-sn-glycerol 3-phosphotransferase, EC 2.7.1.174
   H(+) + a 1,2-diacylglycerol-3-phosphate + CDP <=> 1,2-diacyl-sn-glycerol + CTP(3-)  (intracellular)
   Genes: CPC735_007490 or CPC735_009330
   KEGG R09944

20. ATP:1,2-diacylglycerol 3-phosphotransferase, EC 2.7.1.107
   H(+) + a 1,2-diacylglycerol-3-phosphate + ADP <=> ATP + 1,2-diacyl-sn-glycerol  (intracellular)
   Genes: CPC735_007490 or CPC735_009330
   KEGG R02240

21. CTP:choline-phosphate cytidylyltransferase, EC 2.7.7.15
   H(+) + choline phosphate + CTP(3-) <=> H(+) + diphosphate(3-) + CDP-choline(1-)  (intracellular)
   Genes: CPC735_034720
   KEGG R01890

22. CTP:ethanolamine-phosphate cytidylyltransferase, EC 2.7.7.14
   H(+) + diphosphate(3-) + CDP-ethanolamine(1-) <=> H(+) + phosphoethanolamine + CTP(3-)  (intracellular)
   Genes: CPC735_001990
   KEGG R02038

23. ATP:ethanolamine O-phosphotransferase, EC 2.7.1.82
   H(+) + phosphoethanolamine + ADP <=> ethanolamine + ATP  (intracellular)
   Genes: CPC735_033570
   KEGG R01468

24. Phosphatidylethanolamine phosphatidohydrolase, EC 3.1.4.4
   H2O + sn-glycero-3-phosphoethanolamine zwitterion <=> a 1,2-diacylglycerol-3-phosphate + ethanolamine  (intracellular)
   Genes: CPC735_018470 or CPC735_045050
   KEGG R02051

25. sn-Glycero-3-phosphoethanolamine glycerophosphohydrolase, EC 3.1.4.2, 3.1.4.46
   H2O + sn-glycero-3-phosphoethanolamine zwitterion <=> H(+) + ethanolamine + sn-glycerol 3-phosphate(2-)  (intracellular)
   Genes: CPC735_040740 or CPC735_059660
   KEGG R01470

26. L-1-phosphatidylethanolamine:L-serine phosphatidyltransferase, EC 2.7.8.29
   ethanolamine + 3-sn-phosphatidyl-L-serine <=> sn-glycero-3-phosphoethanolamine zwitterion + L-serine  (intracellular)
   Genes: CPC735_010380 or CPC735_059640 or CPC735_060590
   KEGG R07376

27. Phosphatidylethanolamine 2-acylhydrolase, EC 3.1.1.4
   H2O + sn-glycero-3-phosphoethanolamine zwitterion <=> H(+) + fatty acid anion + 1-acyl-sn-glycero-3-phosphoethanolamine  (intracellular)
   Genes: CPC735_063630 or CPC735_065740
   KEGG R02053

28. 1-Acyl-sn-glycero-3-phosphoethanolamine aldehydohydrolase, EC 3.1.1.5
   H2O + 1-acyl-sn-glycero-3-phosphoethanolamine <=> H(+) + sn-glycero-3-phosphoethanolamine zwitterion + fatty acid anion  (intracellular)
   Genes: CPC735_022400 or CPC735_063980
   KEGG R03416

29. L-2-Lysophosphatidylethanolamine aldehydohydrolase, EC 3.1.1.5
   H2O + 2-acyl-sn-glycero-3-phosphoethanolamine <=> sn-glycero-3-phosphoethanolamine zwitterion + fatty acid anion  (intracellular)
   Genes: CPC735_063980
   KEGG R03417

30. R02744, EC 3.1.1.5
   H2O + 2-acylglycerophosphocholine <=> H(+) + L-alpha-glycerophosphocholine + fatty acid anion  (intracellular)
   Genes: CPC735_063980
   KEGG R02744, R02747

31. 1-Acyl-sn-glycero-3-phosphocholine acylhydrolase, EC 3.1.1.4, 3.1.1.5
   H2O + 1-acylglycerophosphocholine <=> L-alpha-glycerophosphocholine + fatty acid anion  (intracellular)
   Genes: CPC735_022400 or CPC735_063980
   KEGG R02746, R07291

32. cardiolipin acylhydrolase, EC 3.1.1.-
   H2O + a cardiolipin <=> H(+) + a monolysocardiolipin + fatty acid anion  (intracellular)
   Genes: CPC735_068760
   KEGG R09038

33. R09037, EC 2.3.1.-
   CoA + a cardiolipin <=> a monolysocardiolipin + acyl-CoA  (intracellular)
   Genes: CPC735_065390
   KEGG R09037

34. Acyl-CoA:1-acyl-sn-glycero-3-phosphoethanolamine O-acyltransferase, EC 2.3.1.23, 2.3.1.51
   CoA + sn-glycero-3-phosphoethanolamine zwitterion <=> acyl-CoA + 1-acyl-sn-glycero-3-phosphoethanolamine  (intracellular)
   Genes: CPC735_037010
   KEGG R04480

35. acyl-CoA:1-acyl-sn-glycero-3-phosphoinositol O-acyltransferase, EC 2.3.1.-, 2.3.1.51
   CoA + a 1-phosphatidyl-1D-myo-inositol <=> acyl-CoA + 1-acylglycerophosphoinositol  (intracellular)
   Genes: CPC735_037010
   KEGG R09034

36. acyl-CoA:1-acyl-sn-glycero-3-phosphoglycerol O-acyltransferase, EC 2.3.1.-, 2.3.1.51
   CoA + sn-glycerol 3-phosphate(2-) <=> acyl-CoA + 1-acyl-sn-glycero-3-phosphoglycerol  (intracellular)
   Genes: CPC735_037010
   KEGG R09036

37. acyl-CoA:1-acyl-sn-glycero-3-phosphoserine O-acyltransferase, EC 2.3.1.-, 2.3.1.51
   CoA + 3-sn-phosphatidyl-L-serine <=> 1-acyl-sn-glycero-3-phosphoserine + acyl-CoA  (intracellular)
   Genes: CPC735_037010
   KEGG R09035

38. sn-Glycero-3-phosphocholine glycerophosphohydrolase, EC 3.1.4.2, 3.1.4.46
   H2O + L-alpha-glycerophosphocholine <=> H(+) + sn-glycerol 3-phosphate(2-) + choline  (intracellular)
   Genes: CPC735_040740 or CPC735_059660
   KEGG R01030

39. ATP:choline phosphotransferase, EC 2.7.1.32
   H(+) + choline phosphate + ADP <=> ATP + choline  (intracellular)
   Genes: CPC735_010640
   KEGG R01021

40. Phosphocholine phosphohydrolase, EC 2.7.7.15, 3.1.3.75
   H2O + choline phosphate <=> phosphate + choline  (intracellular)
   Genes: CPC735_010640
   KEGG R06871

41. sn-Glycerol-3-phosphate:NAD+ 2-oxidoreductase, EC 1.1.1.261, 1.1.1.8, 1.1.1.94
   H(+) + NADH(2-) + glycerone phosphate <=> sn-glycerol 3-phosphate(2-) + NAD(+)  (intracellular)
   Genes: CPC735_011590
   KEGG R00842

42. sn-Glycerol-3-phosphate:(acceptor) 2-oxidoreductase, EC 1.1.5.3, 1.1.99.5
   H(+) + sn-glycerol 3-phosphate(2-) + FAD <=> H(+) + FADH2 + glycerone phosphate  (intracellular)
   Genes: CPC735_035290
   KEGG R00848

43. CDP-diacylglycerol:sn-glycerol-3-phosphate 3-phosphatidyltransferase, EC 2.7.8.5
   H(+) + CMP + 3-(3-sn-phosphatidyl)-sn-glycerol 1-phosphate <=> a CDP-diacylglycerol + sn-glycerol 3-phosphate(2-)  (intracellular)
   Genes: CPC735_025900
   KEGG R01801

44. CDP-diacylglycerol:phosphatidylglycerol 3-phosphatidyltransferase, EC 2.7.8.-, 2.7.8.5
   H(+) + CMP + a cardiolipin <=> a CDP-diacylglycerol + sn-glycerol 3-phosphate(2-)  (intracellular)
   Genes: CPC735_036900
   KEGG R02030

45. R07390, EC 2.7.8.-
   alditol + a cardiolipin <=> 2 sn-glycerol 3-phosphate(2-)  (intracellular)
   Genes: CPC735_036900
   KEGG R07390

46. Phsophatidyl-L-serine carboxy-lyase, EC 4.1.1.65
   H(+) + 3-sn-phosphatidyl-L-serine <=> CO(2) + sn-glycero-3-phosphoethanolamine zwitterion  (intracellular)
   Genes: CPC735_010380 or CPC735_059640 or CPC735_060590
   KEGG R02055

47. S-adenosylmethionine:diacylglycerylhomoserine N-methyltransferase (diacylglyceryl-N,N,N-trimethylhomoserine-forming)
   3 H(+) + a diacylglyceryl-N,N,N-trimethylhomoserine + 3 S-adenosyl-L-homocysteine <=> a diacylglycerolhomoserine + 3 S-adenosyl-L-methionine  (intracellular)
   Genes: CPC735_073990
   KEGG R09073

48. R02756, EC 1.1.1.101
   H(+) + 1-acylglycerone 3-phosphate + NADPH <=> 1-acyl-sn-glycerol 3-phosphate + NADP(+)  (intracellular)
   Genes: CPC735_062040
   KEGG R02756

Genes: CPC735_047010, CPC735_009330, CPC735_007490, CPC735_037010, CPC735_054760, CPC735_063630, CPC735_007100, CPC735_049030, CPC735_010430, CPC735_034720, CPC735_010640, CPC735_001990, CPC735_033570, CPC735_057150, CPC735_065740, CPC735_018470, CPC735_045050, CPC735_040740, CPC735_059660, CPC735_011590, CPC735_035290, CPC735_057490, CPC735_074260, CPC735_022400, CPC735_063980, CPC735_040760, CPC735_062040, CPC735_010380, CPC735_059640, CPC735_060590, CPC735_058750, CPC735_025900, CPC735_036900, CPC735_065390, CPC735_068760, CPC735_073990, CPC735_035000

Subsystem: Glycerophospholipid metabolism